Organism: Pleomorphomonas SM30, genome GCA_003966995.1 (Alphaproteobacteria); 15 of 15 orthologous groups of one pathway present.

- NuoB, NADH:ubiquinone oxidoreductase 20 kD subunit (chain B) or related Fe-S oxidoreductase (COG0377; EC 7.1.1.2): OHA_1_00298 (BBE70734.1, 192 aa)
  a ubiquinone + NADH + 5 H(+)(in) = a ubiquinol + NAD(+) + 4 H(+)(out)
- NuoD, NADH:ubiquinone oxidoreductase 49 kD subunit (chain D) (COG0649; EC 7.1.1.2): OHA_1_00301 (BBE70737.1, 394 aa)
  a ubiquinone + NADH + 5 H(+)(in) = a ubiquinol + NAD(+) + 4 H(+)(out)
- NuoK, NADH:ubiquinone oxidoreductase subunit 11 or 4L (chain K) (COG0713; EC 7.1.1.2): OHA_1_00311 (BBE70747.1, 102 aa)
  a ubiquinone + NADH + 5 H(+)(in) = a ubiquinol + NAD(+) + 4 H(+)(out)
- NuoA, NADH:ubiquinone oxidoreductase subunit 3 (chain A) (COG0838; EC 7.1.1.2): OHA_1_00297 (BBE70733.1, 121 aa)
  a ubiquinone + NADH + 5 H(+)(in) = a ubiquinol + NAD(+) + 4 H(+)(out)
- NuoJ, NADH:ubiquinone oxidoreductase subunit 6 (chain J) (COG0839; EC 7.1.1.2): OHA_1_00310 (BBE70746.1, 203 aa)
  a ubiquinone + NADH + 5 H(+)(in) = a ubiquinol + NAD(+) + 4 H(+)(out)
- NuoC, NADH:ubiquinone oxidoreductase 27 kD subunit (chain C) (COG0852; EC 7.1.1.2): OHA_1_00299 (BBE70735.1, 200 aa)
  a ubiquinone + NADH + 5 H(+)(in) = a ubiquinol + NAD(+) + 4 H(+)(out)
- NuoH, NADH:ubiquinone oxidoreductase subunit 1 (chain H) (COG1005; EC 7.1.1.2): OHA_1_00307 (BBE70743.1, 348 aa)
  a ubiquinone + NADH + 5 H(+)(in) = a ubiquinol + NAD(+) + 4 H(+)(out)
- NuoN, NADH:ubiquinone oxidoreductase subunit 2 (chain N) (COG1007; EC 7.1.1.2): OHA_1_00314 (BBE70750.1, 476 aa)
  a ubiquinone + NADH + 5 H(+)(in) = a ubiquinol + NAD(+) + 4 H(+)(out)
- NuoM, NADH:ubiquinone oxidoreductase subunit 4 (chain M) (COG1008; EC 7.1.1.2): OHA_1_00313 (BBE70749.1, 508 aa)
  a ubiquinone + NADH + 5 H(+)(in) = a ubiquinol + NAD(+) + 4 H(+)(out)
- NuoL, Membrane H+-translocase/NADH:ubiquinone oxidoreductase subunit 5 (chain L)/Multisubunit Na+/H+ antiporter, MnhA subunit (COG1009; EC 7.1.1.2): OHA_1_00312 (BBE70748.1, 698 aa), OHA_1_01664 (BBE72077.1, 782 aa)
  a ubiquinone + NADH + 5 H(+)(in) = a ubiquinol + NAD(+) + 4 H(+)(out)
- NuoG, NADH dehydrogenase/NADH:ubiquinone oxidoreductase 75 kD subunit (chain G) (COG1034; EC 7.1.1.2): OHA_1_00306 (BBE70742.1, 691 aa), OHA_1_03387 (BBE73771.1, 242 aa)
  a ubiquinone + NADH + 5 H(+)(in) = a ubiquinol + NAD(+) + 4 H(+)(out)
- NuoI, Formate hydrogenlyase subunit 6/NADH:ubiquinone oxidoreductase 23 kD subunit (chain I) (COG1143; EC 7.1.1.2): OHA_1_00309 (BBE70745.1, 162 aa), OHA_1_01548 (BBE71962.1, 104 aa)
  a ubiquinone + NADH + 5 H(+)(in) = a ubiquinol + NAD(+) + 4 H(+)(out)
- NuoF, NADH:ubiquinone oxidoreductase, NADH-binding 51 kD subunit (chain F) (COG1894; EC 7.1.1.2): OHA_1_00304 (BBE70740.1, 429 aa), OHA_1_02387 (BBE72788.1, 521 aa), OHA_1_03388 (BBE73772.1, 600 aa)
  a ubiquinone + NADH + 5 H(+)(in) = a ubiquinol + NAD(+) + 4 H(+)(out)
- NuoE, NADH:ubiquinone oxidoreductase 24 kD subunit (chain E) (COG1905; EC 7.1.1.2): OHA_1_00303 (BBE70739.1, 226 aa), OHA_1_02388 (BBE72789.1, 157 aa), OHA_1_03388 (BBE73772.1, 600 aa)
  a ubiquinone + NADH + 5 H(+)(in) = a ubiquinol + NAD(+) + 4 H(+)(out)
- NDUFA12, NADH:ubiquinone oxidoreductase NDUFA12 subunit (Leigh syndrome) (COG3761): OHA_1_00291 (BBE70727.1, 127 aa)

Pathway or system: NADH dehydrogenase.
